Pathway: Pantothenate and CoA biosynthesis - Amycolatopsis thermalba
KEGG pathway athm00770
Organism: Amycolatopsis thermalba (Prokaryotes > Bacteria > Actinomycetota > Amycolatopsis)
The steps and any description are KEGG's general ones. This genome's genes are matched to them by orthology.
Only part of this genome's gene assignments is listed here.
Class: Metabolism > Metabolism of cofactors and vitamins

Coenzyme A biosynthesis, pantothenate => CoA (module M00120, complete in this genome):
Step 1: Pantothenate => D-4'-Phosphopantothenate. ATP + Pantothenate <=> ADP + D-4'-Phosphopantothenate (R03018, EC 2.7.1.33). Catalysed by type I pantothenate kinase: coaA (L1857_03400).
Step 2: D-4'-Phosphopantothenate => (R)-4'-Phosphopantothenoyl-L-cysteine. CTP + D-4'-Phosphopantothenate + L-Cysteine <=> CMP + Diphosphate + (R)-4'-Phosphopantothenoyl-L-cysteine (R04231, EC 6.3.2.5). Catalysed by phosphopantothenoylcysteine decarboxylase / phosphopantothenate---cysteine ligase: coaBC (L1857_23560).
Step 3: (R)-4'-Phosphopantothenoyl-L-cysteine => Pantetheine 4'-phosphate. (R)-4'-Phosphopantothenoyl-L-cysteine <=> Pantetheine 4'-phosphate + CO2 (R03269, EC 4.1.1.36). Catalysed by phosphopantothenoylcysteine decarboxylase / phosphopantothenate---cysteine ligase: coaBC.
Step 4: Pantetheine 4'-phosphate <=> Dephospho-CoA. ATP + Pantetheine 4'-phosphate <=> Diphosphate + Dephospho-CoA (R03035, EC 2.7.7.3). Catalysed by pantetheine-phosphate adenylyltransferase: coaD (L1857_10445).
Step 5: Dephospho-CoA => CoA. ATP + Dephospho-CoA <=> ADP + CoA (R00130, EC 2.7.1.24). Catalysed by dephospho-CoA kinase: coaE (L1857_15830).

Pantothenate biosynthesis, valine/L-aspartate => pantothenate (module M00119, partly present):
Step 1: L-Valine <=> 3-Methyl-2-oxobutanoic acid. Reaction R01214.
Step 2: 3-Methyl-2-oxobutanoic acid => 2-Dehydropantoate. 5,10-Methylenetetrahydrofolate + 3-Methyl-2-oxobutanoic acid + H2O <=> Tetrahydrofolate + 2-Dehydropantoate (R01226, EC 2.1.2.11). Catalysed by 3-methyl-2-oxobutanoate hydroxymethyltransferase: panB (L1857_08020).
Step 3: 2-Dehydropantoate <=> (R)-Pantoate. Reaction R02472.
Step 4: New starting compound: L-Aspartate => beta-Alanine. L-Aspartate <=> beta-Alanine + CO2 (R00489, EC 4.1.1.11). Catalysed by aspartate 1-decarboxylase: L1857_34920.
Step 5: (R)-Pantoate + beta-Alanine => Pantothenate. ATP + (R)-Pantoate + beta-Alanine <=> AMP + Diphosphate + Pantothenate (R02473, EC 6.3.2.1). Catalysed by pantoate--beta-alanine ligase: panC (L1857_34925).

Further reactions:
3-Aminopropanal => beta-Alanine. 3-Aminopropanal + NAD+ + H2O <=> beta-Alanine + NADH + H+ (R00904, EC 1.2.1.3). Catalysed by aldehyde dehydrogenase (NAD+): L1857_08740, L1857_27570.
Pyruvate => (S)-2-Acetolactate. (S)-2-Acetolactate + CO2 <=> 2 Pyruvate (R00226, EC 2.2.1.6). Catalysed by acetolactate synthase I/III small subunit: ilvN (L1857_10155).
(S)-2-Acetolactate => (R)-2,3-Dihydroxy-3-methylbutanoate. (R)-2,3-Dihydroxy-3-methylbutanoate + NADP+ <=> (S)-2-Acetolactate + NADPH + H+ (R04439, EC 1.1.1.86). Catalysed by ketol-acid reductoisomerase: ilvC (L1857_10160).
(R)-2,3-Dihydroxy-3-methylbutanoate => 3-Methyl-2-oxobutanoic acid. (R)-2,3-Dihydroxy-3-methylbutanoate <=> 3-Methyl-2-oxobutanoic acid + H2O (R04441, EC 4.2.1.9). Catalysed by dihydroxy-acid dehydratase: ilvD (L1857_10125), ilvD (L1857_18355), ilvD (L1857_34460).
5,6-Dihydrouracil => 3-Ureidopropionate. 5,6-Dihydrouracil + H2O <=> 3-Ureidopropionate (R02269, EC 3.5.2.2). Catalysed by dihydropyrimidinase: hydA (L1857_12015).
Pantetheine => Pantetheine 4'-phosphate. ATP + Pantetheine <=> ADP + Pantetheine 4'-phosphate (R02971, EC 2.7.1.33). Catalysed by type I pantothenate kinase: coaA.
N-((R)-Pantothenoyl)-L-cysteine => (R)-4'-Phosphopantothenoyl-L-cysteine. ATP + N-((R)-Pantothenoyl)-L-cysteine <=> ADP + (R)-4'-Phosphopantothenoyl-L-cysteine (R04391, EC 2.7.1.33). Catalysed by type I pantothenate kinase: coaA.

Modules complete in this genome:
Valine/isoleucine biosynthesis, pyruvate => valine / 2-oxobutanoate => isoleucine (M00019)
Coenzyme A biosynthesis, pantothenate => CoA (M00120)
